L-serine biosynthesis in Phtheirospermum japonicum

Class: Amino-acid biosynthesis. Proteins placed by automatic annotation (unreviewed entries).

Sub-pathway: L-serine from 3-phospho-D-glycerate
Step 1 of 3: phosphoglycerate dehydrogenase (EC 1.1.1.95). Genes: PHJA_001198800 (A0A830BZZ9), PHJA_002554000 (A0A830CW30), PHJA_002873800 (A0A830D6H2)
  (2R)-3-phosphoglycerate + NAD(+) = 3-phosphooxypyruvate + NADH + H(+) [RHEA:12641]
Step 2 of 3: phosphoserine transaminase (EC 2.6.1.52). Genes: PHJA_000510700 (A0A830BC82)
  O-phospho-L-serine + 2-oxoglutarate = 3-phosphooxypyruvate + L-glutamate [RHEA:14329]
  4-(phosphooxy)-L-threonine + 2-oxoglutarate = (R)-3-hydroxy-2-oxo-4-phosphooxybutanoate + L-glutamate [RHEA:16573]
Step 3 of 3: phosphoserine phosphatase (EC 3.1.3.3). Genes: PHJA_002616500 (A0A830D863)
  O-phospho-L-serine + H2O = L-serine + phosphate [RHEA:21208]
